DTTP biosynthesis in Allobacillus salarius

Class: Pyrimidine metabolism. Proteins placed by automatic annotation (unreviewed entries).

Member: thymidylate synthase (EC 2.1.1.45). Genes: thyA (FPQ13_00170, A0A556PT10)
  dUMP + (6R)-5,10-methylene-5,6,7,8-tetrahydrofolate = 7,8-dihydrofolate + dTMP [RHEA:12104]
